Glycine and Serine Metabolism in Enterococcus devriesei DSM 22802
Subsystem of EMBL GEMs Enterococcus devriesei DSM 22802, a genome-scale metabolic model of Enterococcus devriesei DSM 22802. It holds 9 reactions and 12 genes.
The model file names no subsystems; reactions are grouped by the subsystem or pathway that their identifiers have in BiGG, VMH, KEGG or MetaCyc, so a group may be only a fragment of its pathway.

1. D-serine dehydrogenase (DSERDHr)
   NADP+ + D-Serine ⇌ 2-Aminomalonate semialdehyde + H+ + NADPH  (cytosol)
   Genes: ACWOEV_RS01280 [WP_071860792_1]

2. L-serine dehydrogenase (LSERDHr), EC 1.1.1.276
   NADP+ + L-Serine ⇌ 2-Aminomalonate semialdehyde + H+ + NADPH  (cytosol)
   Genes: ACWOEV_RS01280 [WP_071860792_1] or ACWOEV_RS07700 [WP_071861320_1]

3. Glycerate kinase (GLYCK2), EC 2.7.1.31
   ATP + (R)-Glycerate → D-Glycerate 2-phosphate + ADP + H+  (cytosol)
   Genes: ACWOEV_RS03995 [WP_071861990_1]

4. Phosphoglycerate dehydrogenase (PGCD), EC 1.1.1.95
   3-Phospho-D-glycerate + NAD+ → 3-Phosphohydroxypyruvate + H+ + NADH  (cytosol)
   Genes: ACWOEV_RS03130 [WP_071861837_1] or ACWOEV_RS09275 [WP_071863034_1] or ACWOEV_RS15240 [WP_071863316_1]

5. Phosphoserine transaminase (PSERT), EC 2.6.1.52
   3-Phosphohydroxypyruvate + L-Glutamate → 2-Oxoglutarate + O-Phospho-L-serine  (cytosol)
   Genes: serC [WP_071861836_1]

6. Phosphoserine phosphatase (L-serine) (PSP_L), EC 3.1.3.3
   H2O + O-Phospho-L-serine → Phosphate + L-Serine  (cytosol)
   Genes: ACWOEV_RS02105 [WP_071860639_1]

7. Glycine hydroxymethyltransferase, reversible (GHMT2r), EC 2.1.2.1
   L-Serine + 5,6,7,8-Tetrahydrofolate ⇌ Glycine + H2O + 5,10-Methylenetetrahydrofolate  (cytosol)
   Genes: glyA [WP_071860799_1]

8. Glycine C-acetyltransferase (GLYAT), EC 2.3.1.37
   Acetyl-CoA + Glycine ⇌ L-2-Amino-3-oxobutanoate + CoA  (cytosol)
   Genes: ACWOEV_RS10330 [WP_071861634_1]

9. L-serine deaminase (SERD_L), EC 4.3.1.19
   L-Serine → Ammonium + Pyruvate  (cytosol)
   Genes: sdaAA [WP_071863213_1] and sdaAB [WP_071863214_1]

Genes: ACWOEV_RS01280, glyA, ACWOEV_RS10330, ACWOEV_RS03995, ACWOEV_RS07700, ACWOEV_RS03130, ACWOEV_RS09275, ACWOEV_RS15240, serC, ACWOEV_RS02105, sdaAA, sdaAB